Organism: Chlorobaculum thiosulfatiphilum. Proteins placed by automatic annotation (unreviewed entries).

Sub-pathway: dimethylallyl diphosphate from (2E)-4-hydroxy-3-methylbutenyl diphosphate
Step 1 of 1: 4-hydroxy-3-methylbut-2-enyl diphosphate reductase (EC 1.17.7.4). Genes: ispH (FGF66_06060, A0A5C4S7M3)
  dimethylallyl diphosphate + 2 oxidized [2Fe-2S]-[ferredoxin] + H2O = (2E)-4-hydroxy-3-methylbut-2-enyl diphosphate + 2 reduced [2Fe-2S]-[ferredoxin] + 2 H(+) [RHEA:24825]
  isopentenyl diphosphate + 2 oxidized [2Fe-2S]-[ferredoxin] + H2O = (2E)-4-hydroxy-3-methylbut-2-enyl diphosphate + 2 reduced [2Fe-2S]-[ferredoxin] + 2 H(+) [RHEA:24488]

Pathway: dimethylallyl diphosphate biosynthesis (isoprenoid biosynthesis) in Chlorobaculum thiosulfatiphilum.
